A KEGG organism pathway
Organism: Chitinophaga agri (Prokaryotes > Bacteria > Bacteroidota > Chitinophaga)
Genes are placed on KEGG's reference pathway by orthology. The organism may not use every step.

Reaction sequence 1
1) Sulfate <=> Adenylyl sulfate. ATP + Sulfate <=> Diphosphate + Adenylyl sulfate (R00529, EC 2.7.7.4). Catalysed by sulfate adenylyltransferase subunit 1: GWR21_25560; sulfate adenylyltransferase subunit 2: GWR21_25565.
2) Adenylyl sulfate => 3'-Phosphoadenylyl sulfate. ATP + Adenylyl sulfate <=> ADP + 3'-Phosphoadenylyl sulfate (R00509, EC 2.7.1.25). Catalysed by adenylylsulfate kinase: cysC (GWR21_03055), GWR21_09750.
3) 3'-Phosphoadenylyl sulfate => Sulfite. Thioredoxin + 3'-Phosphoadenylyl sulfate <=> Thioredoxin disulfide + Sulfite + Adenosine 3',5'-bisphosphate (R02021, EC 1.8.4.8). Catalysed by phosphoadenosine phosphosulfate reductase: GWR21_25570.
4) Sulfite <=> Hydrogen sulfide. Hydrogen sulfide + 6 Oxidized ferredoxin + 3 H2O <=> Sulfite + 6 Reduced ferredoxin + 6 H+ (R00859, EC 1.8.7.1). Catalysed by sulfite reductase (ferredoxin): GWR21_12560.

Further reactions
L-Serine => O-Acetyl-L-serine. L-Serine + Acetyl-CoA <=> O-Acetyl-L-serine + CoA (R00586, EC 2.3.1.30). Catalysed by serine O-acetyltransferase: GWR21_11695.
Thiosulfate => Tetrathionate. 2 Thiosulfate + Decylubiquinone <=> Tetrathionate + Decylubiquinol (R07177, EC 1.8.5.2). Catalysed by thiosulfate dehydrogenase (quinone) large subunit: GWR21_03770.
Thiosulfate => Sulfate. Thiosulfate + 5 H2O + 8 Ferricytochrome c <=> 2 Sulfate + 8 Ferrocytochrome c + 10 H+ (R10151). Catalysed by sulfane dehydrogenase subunit SoxC: soxC (GWR21_17390); S-disulfanyl-L-cysteine oxidoreductase SoxD: GWR21_17395.
3'-Phosphoadenylyl sulfate => Adenylyl sulfate. 3'-Phosphoadenylyl sulfate + H2O <=> Adenylyl sulfate + Orthophosphate (R00508, EC 3.1.3.7). Catalysed by bifunctional oligoribonuclease and PAP phosphatase NrnA: GWR21_07945.
O-Succinyl-L-homoserine + Hydrogen sulfide => Succinate + L-Homocysteine. O-Succinyl-L-homoserine + Hydrogen sulfide <=> L-Homocysteine + Succinate (R01288, EC 2.5.1.-). Catalysed by O-succinylhomoserine sulfhydrylase: GWR21_04840.
L-Homocysteine => Hydrogen sulfide. L-Homocysteine + H2O <=> Hydrogen sulfide + Ammonia + 2-Oxobutanoate (R01283, EC 4.4.1.2). Catalysed by cystathionine gamma-lyase / homocysteine desulfhydrase: GWR21_25265.
Thiosulfate => Sulfite. Thiosulfate + Cyanide ion <=> Sulfite + Thiocyanate (R01931, EC 2.8.1.1). Catalysed by thiosulfate/3-mercaptopyruvate sulfurtransferase: GWR21_19425.
L-Homoserine => O-Succinyl-L-homoserine. Succinyl-CoA + L-Homoserine <=> CoA + O-Succinyl-L-homoserine (R01777, EC 2.3.1.46). Catalysed by homoserine O-acetyltransferase/O-succinyltransferase: metX (GWR21_04850).

The pathway described above: Sulfur metabolism - Chitinophaga agri
KEGG pathway chih00920
Class: Metabolism > Energy metabolism

Modules complete in this genome
Assimilatory sulfate reduction, sulfate => H2S (M00176)
